L-serine biosynthesis in Corynebacterium riegelii

Class: Amino-acid biosynthesis. Proteins placed by automatic annotation (unreviewed entries).

Sub-pathway: L-serine from 3-phospho-D-glycerate
Step 1 of 3: phosphoglycerate dehydrogenase (EC 1.1.1.95); 2-oxoglutarate reductase (EC 1.1.1.399). Genes: AK829_04305 (A0A0K1RAR9)
  (2R)-3-phosphoglycerate + NAD(+) = 3-phosphooxypyruvate + NADH + H(+) [RHEA:12641]
  (R)-2-hydroxyglutarate + NAD(+) = 2-oxoglutarate + NADH + H(+) [RHEA:49612]
Step 2 of 3: phosphoserine transaminase (EC 2.6.1.52). Genes: AK829_06235 (A0A0K1RBR5)
  O-phospho-L-serine + 2-oxoglutarate = 3-phosphooxypyruvate + L-glutamate [RHEA:14329]
  4-(phosphooxy)-L-threonine + 2-oxoglutarate = (R)-3-hydroxy-2-oxo-4-phosphooxybutanoate + L-glutamate [RHEA:16573]
Step 3 of 3: phosphoserine phosphatase (EC 3.1.3.3). Genes: AK829_00110 (A0A0K1R9I2)
  O-phospho-L-serine + H2O = L-serine + phosphate [RHEA:21208]
  O-phospho-D-serine + H2O = D-serine + phosphate [RHEA:24873]
